Organism: Drosophila ananassae. Proteins placed by automatic annotation (unreviewed entries).

Other members. Genes: Dana\GF14450 (GF14450, B3MKV7)

Pathway: fatty acid metabolism (lipid metabolism) in Drosophila ananassae.
